Organism: Sulfurihydrogenibium azorense Az-Fu1. Proteins placed by automatic annotation (unreviewed entries).

Sub-pathway: dUMP from dCTP
Step 1 of 1: dCTP deaminase (dUMP-forming) (EC 3.5.4.30). Genes: dcd (SULAZ_1570, C1DWP7)
  dCTP + 2 H2O = dUMP + NH4(+) + diphosphate [RHEA:19205]

Pathway: dUMP biosynthesis (pyrimidine metabolism) in Sulfurihydrogenibium azorense Az-Fu1.
